L-lysine biosynthesis via DAP pathway in Agromyces mariniharenae

Class: Amino-acid biosynthesis. Proteins placed by automatic annotation (unreviewed entries).

Sub-pathway: (S)-tetrahydrodipicolinate from L-aspartate
Step 1 of 4: aspartate kinase (EC 2.7.2.4). Genes: FYC51_02565 (A0A5S4V484)
  L-aspartate + ATP = 4-phospho-L-aspartate + ADP [RHEA:23776]
Step 2 of 4: aspartate-semialdehyde dehydrogenase (EC 1.2.1.11). Genes: asd (FYC51_02560, A0A5S4V155)
  L-aspartate 4-semialdehyde + phosphate + NADP(+) = 4-phospho-L-aspartate + NADPH + H(+) [RHEA:24284]
Step 3 of 4: 4-hydroxy-tetrahydrodipicolinate synthase (EC 4.3.3.7). Genes: dapA (FYC51_00315, A0A5S4V1Z7)
  L-aspartate 4-semialdehyde + pyruvate = (2S,4S)-4-hydroxy-2,3,4,5-tetrahydrodipicolinate + H2O + H(+) [RHEA:34171]
Step 4 of 4: 4-hydroxy-tetrahydrodipicolinate reductase (EC 1.17.1.8). Genes: dapB (FYC51_00360, A0A5S4UZG6)
  (S)-2,3,4,5-tetrahydrodipicolinate + NAD(+) + H2O = (2S,4S)-4-hydroxy-2,3,4,5-tetrahydrodipicolinate + NADH + H(+) [RHEA:35323]
  (S)-2,3,4,5-tetrahydrodipicolinate + NADP(+) + H2O = (2S,4S)-4-hydroxy-2,3,4,5-tetrahydrodipicolinate + NADPH + H(+) [RHEA:35331]

Sub-pathway: LL-2,6-diaminopimelate from (S)-tetrahydrodipicolinate (succinylase route)
Step 1 of 3: 2,3,4,5-tetrahydropyridine-2,6-dicarboxylate N-succinyltransferase (EC 2.3.1.117). Genes: dapD (FYC51_14275, A0A5S4UUZ8)
  (S)-2,3,4,5-tetrahydrodipicolinate + succinyl-CoA + H2O = (S)-2-succinylamino-6-oxoheptanedioate + CoA [RHEA:17325]

Sub-pathway: DL-2,6-diaminopimelate from LL-2,6-diaminopimelate
Step 1 of 1: diaminopimelate epimerase (EC 5.1.1.7). Genes: dapF (FYC51_00220, A0A5S4V010)
  (2S,6S)-2,6-diaminopimelate = meso-2,6-diaminopimelate [RHEA:15393]

Sub-pathway: L-lysine from DL-2,6-diaminopimelate
Step 1 of 1: diaminopimelate decarboxylase (EC 4.1.1.20). Genes: lysA (FYC51_01280, A0A5S4UZX7)
  meso-2,6-diaminopimelate + H(+) = L-lysine + CO2 [RHEA:15101]
